Siroheme biosynthesis in Daejeonella rubra

Class: Porphyrin-containing compound metabolism. Proteins placed by automatic annotation (unreviewed entries).

Sub-pathway: sirohydrochlorin from precorrin-2
Step 1 of 1: precorrin-2 dehydrogenase (EC 1.3.1.76). Genes: SAMN05421813_12033 (A0A1G9VDQ1)
  precorrin-2 + NAD(+) = sirohydrochlorin + NADH + 2 H(+) [RHEA:15613]
